Pathway: Pentose phosphate pathway - Pseudomonas hygromyciniae
KEGG pathway phyg00030
Organism: Pseudomonas hygromyciniae (Prokaryotes > Bacteria > other Gammaproteobacteria > Pseudomonas)
Projected from a reference pathway through KEGG orthologs, so not all of it need apply to this organism.
Only part of this genome's gene assignments is listed here.
Class: Metabolism > Carbohydrate metabolism

The pentose phosphate pathway is a process of glucose turnover that produces NADPH as reducing equivalents and pentoses as essential parts of nucleotides. There are two different phases in the pathway. One is irreversible oxidative phase in which glucose-6P is converted to ribulose-5P by oxidative decarboxylation, and NADPH is generated. The other is reversible non-oxidative phase in which phosphorylated sugars are interconverted to generate xylulose-5P, ribulose-5P, and ribose-5P. Phosphoribosyl pyrophosphate (PRPP) formed from ribose-5P is an activated compound used in the biosynthesis of histidine and purine/pyrimidine nucleotides. This pathway map also shows the Entner-Doudoroff pathway where 6-P-gluconate is dehydrated and then cleaved into pyruvate and glyceraldehyde-3P.

Pentose phosphate pathway, non-oxidative phase, fructose-6P => ribose-5P (module M00007, complete in this genome):
1. D-Fructose 6-phosphate + D-Glyceraldehyde 3-phosphate <=> D-Erythrose 4-phosphate + D-Xylulose 5-phosphate (R01067, EC 2.2.1.1). Catalysed by transketolase: tkt (JTY93_25300).
2. D-Erythrose 4-phosphate + D-Fructose 6-phosphate <=> Sedoheptulose 7-phosphate + D-Glyceraldehyde 3-phosphate. Sedoheptulose 7-phosphate + D-Glyceraldehyde 3-phosphate <=> D-Erythrose 4-phosphate + D-Fructose 6-phosphate (R08575, EC 2.2.1.2). Catalysed by transaldolase: tal (JTY93_17985).
3. Sedoheptulose 7-phosphate + D-Glyceraldehyde 3-phosphate <=> D-Ribose 5-phosphate + D-Xylulose 5-phosphate (R01641, EC 2.2.1.1). Catalysed by transketolase: tkt.
4. D-Xylulose 5-phosphate <=> D-Ribulose 5-phosphate. D-Ribulose 5-phosphate <=> D-Xylulose 5-phosphate (R01529, EC 5.1.3.1). Catalysed by ribulose-phosphate 3-epimerase: rpe (JTY93_24270).
5. D-Ribulose 5-phosphate <=> D-Ribose 5-phosphate. D-Ribose 5-phosphate <=> D-Ribulose 5-phosphate (R01056, EC 5.3.1.6). Catalysed by ribose 5-phosphate isomerase A: rpiA (JTY93_25870); ribose 5-phosphate isomerase B: rpiB (JTY93_14945).

Pentose phosphate pathway (Pentose phosphate cycle) (module M00004, partly present):
1. beta-D-Glucose 6-phosphate => D-Glucono-1,5-lactone 6-phosphate. Reaction R02736 or R10907.
2. D-Glucono-1,5-lactone 6-phosphate => 6-Phospho-D-gluconate. D-Glucono-1,5-lactone 6-phosphate + H2O <=> 6-Phospho-D-gluconate (R02035, EC 3.1.1.31). Catalysed by 6-phosphogluconolactonase: pgl (JTY93_20020).
3. 6-Phospho-D-gluconate => D-Ribulose 5-phosphate. 6-Phospho-D-gluconate + NADP+ <=> D-Ribulose 5-phosphate + CO2 + NADPH + H+ (R01528, EC 1.1.1.44). Catalysed by 6-phosphogluconate dehydrogenase: gnd (JTY93_13760). Alternatively: 6-Phospho-D-gluconate + NAD+ <=> D-Ribulose 5-phosphate + CO2 + NADH + H+ (R10221, EC 1.1.1.343). Catalysed by 6-phosphogluconate dehydrogenase: gnd.
4. D-Ribulose 5-phosphate <=> D-Xylulose 5-phosphate. Reaction R01529 (rpe), as in step 4 of module M00007.
5. From the product of step 3: D-Ribulose 5-phosphate <=> D-Ribose 5-phosphate. Reaction R01056 (rpiA, rpiB), as in step 5 of module M00007.
6. D-Ribose 5-phosphate + D-Xylulose 5-phosphate <=> Sedoheptulose 7-phosphate + D-Glyceraldehyde 3-phosphate. Reaction R01641 (tkt), as in step 3 of module M00007.
7. Sedoheptulose 7-phosphate + D-Glyceraldehyde 3-phosphate <=> D-Erythrose 4-phosphate + D-Fructose 6-phosphate. Reaction R08575 (tal), as in step 2 of module M00007.
8. D-Erythrose 4-phosphate + D-Xylulose 5-phosphate <=> D-Fructose 6-phosphate + D-Glyceraldehyde 3-phosphate. Reaction R01067 (tkt), as in step 1 of module M00007.
9. D-Fructose 6-phosphate <=> alpha-D-Glucose 6-phosphate. alpha-D-Glucose 6-phosphate <=> D-Fructose 6-phosphate (R13199, EC 5.3.1.9). Catalysed by glucose-6-phosphate isomerase: pgi (JTY93_03730).
10. alpha-D-Glucose 6-phosphate <=> beta-D-Glucose 6-phosphate (R02739, EC 5.3.1.9). Catalysed by glucose-6-phosphate isomerase: pgi.

Further reactions:
  D-Fructose 1,6-bisphosphate <=> D-Glyceraldehyde 3-phosphate. D-Fructose 1,6-bisphosphate <=> Glycerone phosphate + D-Glyceraldehyde 3-phosphate (R01068, EC 4.1.2.13). Catalysed by fructose-bisphosphate aldolase, class II: fba (JTY93_25275).
  alpha-D-Glucose 6-phosphate <=> beta-D-Fructose 6-phosphate (R02740, EC 5.3.1.9). Catalysed by glucose-6-phosphate isomerase: pgi.
  D-Gluconic acid => 6-Phospho-D-gluconate. ATP + D-Gluconic acid <=> ADP + 6-Phospho-D-gluconate (R01737, EC 2.7.1.12). Catalysed by gluconokinase: JTY93_19915.
  2-Keto-D-gluconic acid => 6-Phospho-2-dehydro-D-gluconate. ATP + 2-Keto-D-gluconic acid <=> ADP + 6-Phospho-2-dehydro-D-gluconate (R02658, EC 2.7.1.13). Catalysed by dehydrogluconokinase: JTY93_13640.
  D-Gluconic acid => 2-Keto-D-gluconic acid. D-Gluconic acid + FAD <=> 2-Keto-D-gluconic acid + FADH2 (R01741, EC 1.1.99.3). Catalysed by gluconate 2-dehydrogenase alpha chain: JTY93_00255.
  D-Ribose <=> D-Ribose 5-phosphate. ATP + D-Ribose <=> ADP + D-Ribose 5-phosphate (R01051, EC 2.7.1.15). Catalysed by ribokinase: rbsK (JTY93_17380).
  alpha-D-Ribose 1-phosphate <=> D-Ribose 5-phosphate (R01057, EC 5.4.2.2). Catalysed by phosphomannomutase / phosphoglucomutase: JTY93_26735.
  beta-D-Glucose <=> D-Glucono-1,5-lactone. beta-D-Glucose + NAD+ <=> D-Glucono-1,5-lactone + NADH + H+ (R01520, EC 1.1.1.47). Catalysed by glucose 1-dehydrogenase: JTY93_09860.
  beta-D-Glucose <=> D-Glucono-1,5-lactone. beta-D-Glucose + NADP+ <=> D-Glucono-1,5-lactone + NADPH + H+ (R01521, EC 1.1.1.47). Catalysed by glucose 1-dehydrogenase: JTY93_09860.
  2-Amino-2-deoxy-D-gluconate => 2-Dehydro-3-deoxy-D-gluconate. 2-Amino-2-deoxy-D-gluconate <=> 2-Dehydro-3-deoxy-D-gluconate + Ammonia (R01544, EC 4.3.1.9). Catalysed by glucosaminate ammonia-lyase: trxB (JTY93_04535).
  Deoxyribose <=> 2-Deoxy-D-ribose 5-phosphate. 2-Deoxy-D-ribose 5-phosphate + ADP <=> Deoxyribose + ATP (R02750, EC 2.7.1.15). Catalysed by ribokinase: rbsK.
  D-Ribose 1,5-bisphosphate => 5-Phospho-alpha-D-ribose 1-diphosphate. D-Ribose 1,5-bisphosphate + ATP <=> 5-Phospho-alpha-D-ribose 1-diphosphate + ADP (R06836, EC 2.7.4.23). Catalysed by ribose 1,5-bisphosphokinase: phnN (JTY93_07840).

Modules complete in this genome:
  Pentose phosphate pathway, non-oxidative phase, fructose-6P => ribose-5P (M00007)
  Entner-Doudoroff pathway, glucose-6P => glyceraldehyde-3P + pyruvate (M00008)
